MapMan bin: Multi-process regulation > Programmed Cell Death (PCD) system > PCD suppressor (BON)
Species: Oryza sativa ssp. japonica
Database: MapMan bin assignment (PLAZA 5.0)
Identifier: 27.2.5
Parent bin: Multi-process regulation > Programmed Cell Death (PCD) system

Genes assigned to this bin (2):
- LOC4329499 (protein BONZAI 1)
- LOC9266651 (protein BONZAI 3)
